FMN biosynthesis in Maribacter caenipelagi

Class: Cofactor biosynthesis. Proteins placed by automatic annotation (unreviewed entries).

Sub-pathway: FMN from riboflavin (ATP route)
Step 1 of 1: riboflavin kinase (EC 2.7.1.26); FAD synthase (EC 2.7.7.2). Genes: DFQ03_0711 (A0A4V3E2Y1)
  riboflavin + ATP = FMN + ADP + H(+) [RHEA:14357]
  FMN + ATP + H(+) = FAD + diphosphate [RHEA:17237]
